MapMan bin: Lipid metabolism > glycerolipid biosynthesis > phosphatidylethanolamine > mitochondrial phosphatidylserine decarboxylation pathway > phosphatidylserine-transfer-dependent route > UPS2-Mdm35 phospholipid transfer complex
Species: Tarenaya hassleriana
Database: MapMan bin assignment (PLAZA 5.0)
Identifier: 5.2.4.3.1.1
Parent bin: Lipid metabolism > glycerolipid biosynthesis > phosphatidylethanolamine > mitochondrial phosphatidylserine decarboxylation pathway > phosphatidylserine-transfer-dependent route
Child terms with annotated genes: Lipid metabolism > glycerolipid biosynthesis > phosphatidylethanolamine > mitochondrial phosphatidylserine decarboxylation pathway > phosphatidylserine-transfer-dependent route > UPS2-Mdm35 phospholipid transfer complex > component UPS2 (1); Lipid metabolism > glycerolipid biosynthesis > phosphatidylethanolamine > mitochondrial phosphatidylserine decarboxylation pathway > phosphatidylserine-transfer-dependent route > UPS2-Mdm35 phospholipid transfer complex > component Mdm35 (1)

Lipid metabolism > glycerolipid biosynthesis > phosphatidylethanolamine > mitochondrial phosphatidylserine decarboxylation pathway > phosphatidylserine-transfer-dependent route > UPS2-Mdm35 phospholipid transfer complex > component UPS2 (1):
- THA.LOC104804975

Lipid metabolism > glycerolipid biosynthesis > phosphatidylethanolamine > mitochondrial phosphatidylserine decarboxylation pathway > phosphatidylserine-transfer-dependent route > UPS2-Mdm35 phospholipid transfer complex > component Mdm35 (1):
THA.LOC104819900
